MapMan bin: Vesicle trafficking > exocytic trafficking > exocytosis regulation > regulatory protein (SCAMP)
Species: Secale cereale
Database: MapMan bin assignment (PLAZA 5.0)
Identifier: 22.5.2.2
Parent bin: Vesicle trafficking > exocytic trafficking > exocytosis regulation

Genes assigned to this bin (8):
GWHGASIY004209, GWHGASIY005231, GWHGASIY005232, GWHGASIY007768, GWHGASIY016190, GWHGASIY026154, GWHGASIY026155, GWHGASIY032855
